L-threonine biosynthesis in Shewanella halifaxensis HAW-EB4

Class: Amino-acid biosynthesis. Proteins placed by automatic annotation (unreviewed entries).

Sub-pathway: L-threonine from L-aspartate
Step 1 of 5: aspartate kinase (EC 2.7.2.4). Genes: Shal_0788 (B0TTM0)
  L-aspartate + ATP = 4-phospho-L-aspartate + ADP [RHEA:23776]
Step 1 of 5: aspartate kinase (EC 2.7.2.4); homoserine dehydrogenase (EC 1.1.1.3). Genes: Shal_1114 (B0TJ92), Shal_0623 (B0TS63)
  L-aspartate + ATP = 4-phospho-L-aspartate + ADP [RHEA:23776]
  L-homoserine + NAD(+) = L-aspartate 4-semialdehyde + NADH + H(+) [RHEA:15757]
  L-homoserine + NADP(+) = L-aspartate 4-semialdehyde + NADPH + H(+) [RHEA:15761]
Step 2 of 5: aspartate-semialdehyde dehydrogenase (EC 1.2.1.11). Genes: asd (Shal_2643, B0TKZ6)
  L-aspartate 4-semialdehyde + phosphate + NADP(+) = 4-phospho-L-aspartate + NADPH + H(+) [RHEA:24284]
Step 4 of 5: homoserine kinase (EC 2.7.1.39). Genes: thrB (Shal_1115, B0TJ93)
  L-homoserine + ATP = O-phospho-L-homoserine + ADP + H(+) [RHEA:13985]
Step 5 of 5: threonine synthase (EC 4.2.3.1). Genes: Shal_1116 (B0TJ94)
  O-phospho-L-homoserine + H2O = L-threonine + phosphate [RHEA:10840]
